# RNA processing > pre-mRNA splicing > spliceosome-associated non-snRNP factor activities > splicing factor (SCL28/30/33)

Organism: Arabidopsis thaliana
Source: MapMan bin assignment (PLAZA 5.0)

Genes assigned to this bin (3):
- SCL30A (SC35-like splicing factor 30A)
- SCL30 (SC35-like splicing factor 30)
- SCL28 (SC35-like splicing factor 28)

Identifier: 16.2.6.2
Parent bin: RNA processing > pre-mRNA splicing > spliceosome-associated non-snRNP factor activities
